Pinene, camphor and geraniol degradation - Methylocella silvestris
KEGG pathway msl00907
Organism: Methylocella silvestris (Prokaryotes > Bacteria > Alphaproteobacteria > Methylocella)
The steps and any description are KEGG's general ones. This genome's genes are matched to them by orthology.
Class: Metabolism > Metabolism of terpenoids and polyketides

Reactions
- Geraniol => Geranial. Geraniol + NADP+ <=> Geranial + NADPH + H+ (R03581, EC 1.1.1.183). Catalysed by alcohol/geraniol dehydrogenase (NADP+): Msil_1987.
- 7-Methyl-3-oxo-6-octenoyl-CoA => 5-Methylhex-4-enoyl-CoA. 7-Methyl-3-oxo-6-octenoyl-CoA + CoA <=> 5-Methylhex-4-enoyl-CoA + Acetyl-CoA (R08091, EC 2.3.1.16). Catalysed by acetyl-CoA acyltransferase: Msil_1743.
- (2E)-5-Methylhexa-2,4-dienoyl-CoA => 3-Hydroxy-5-methylhex-4-enoyl-CoA. (2E)-5-Methylhexa-2,4-dienoyl-CoA + H2O <=> 3-Hydroxy-5-methylhex-4-enoyl-CoA (R08093, EC 4.2.1.17). Catalysed by 3-hydroxyacyl-CoA dehydrogenase / enoyl-CoA hydratase / 3-hydroxybutyryl-CoA epimerase / enoyl-CoA isomerase: Msil_1395.
- 3-Hydroxy-5-methylhex-4-enoyl-CoA => 5-Methyl-3-oxo-4-hexenoyl-CoA. 3-Hydroxy-5-methylhex-4-enoyl-CoA + NAD+ <=> 5-Methyl-3-oxo-4-hexenoyl-CoA + NADH + H+ (R08094, EC 1.1.1.35). Catalysed by 3-hydroxyacyl-CoA dehydrogenase / enoyl-CoA hydratase / 3-hydroxybutyryl-CoA epimerase / enoyl-CoA isomerase: Msil_1395.
- 5-Methyl-3-oxo-4-hexenoyl-CoA => 3-Methylcrotonyl-CoA. 5-Methyl-3-oxo-4-hexenoyl-CoA + CoA <=> 3-Methylcrotonyl-CoA + Acetyl-CoA (R08095, EC 2.3.1.16). Catalysed by acetyl-CoA acyltransferase: Msil_1743.
- cis-2-Methyl-5-isopropylhexa-2,5-dienoyl-CoA => 3-Hydroxy-2,6-dimethyl-5-methylene-heptanoyl-CoA. cis-2-Methyl-5-isopropylhexa-2,5-dienoyl-CoA + H2O <=> 3-Hydroxy-2,6-dimethyl-5-methylene-heptanoyl-CoA (R06411, EC 4.2.1.17). Catalysed by 3-hydroxyacyl-CoA dehydrogenase / enoyl-CoA hydratase / 3-hydroxybutyryl-CoA epimerase / enoyl-CoA isomerase: Msil_1395.
- trans-2-Methyl-5-isopropylhexa-2,5-dienoyl-CoA => 3-Hydroxy-2,6-dimethyl-5-methylene-heptanoyl-CoA. trans-2-Methyl-5-isopropylhexa-2,5-dienoyl-CoA + H2O <=> 3-Hydroxy-2,6-dimethyl-5-methylene-heptanoyl-CoA (R06412, EC 4.2.1.17). Catalysed by 3-hydroxyacyl-CoA dehydrogenase / enoyl-CoA hydratase / 3-hydroxybutyryl-CoA epimerase / enoyl-CoA isomerase: Msil_1395.
- Nerol => cis-Citral. Nerol + NADP+ <=> cis-Citral + NADPH + H+ (R08083, EC 1.1.1.183). Catalysed by alcohol/geraniol dehydrogenase (NADP+): Msil_1987.
